MapMan bin: Protein modification > lipidation > glycophosphatidylinositol (GPI) anchor addition > GPI pre-assembly > GPI N-acetylglucosamine transferase complex > component PIG-Q
Species: Arabidopsis thaliana
Database: MapMan bin assignment (MapMan store resource 532)
Identifier: 18.3.4.1.1.5
Parent bin: Protein modification > lipidation > glycophosphatidylinositol (GPI) anchor addition > GPI pre-assembly > GPI N-acetylglucosamine transferase complex

Genes assigned to this bin (1):
- AT3G57170 (N-acetylglucosaminyl transferase component family protein / Gpi1 family protein)
